Organism: Catenovulum agarivorans DS-2. Proteins placed by automatic annotation (unreviewed entries).

Member: chorismate lyase (EC 4.1.3.40). Genes: ubiC (DS2_09612, W7QB06)
  chorismate = 4-hydroxybenzoate + pyruvate [RHEA:16505]
Member: 4-hydroxybenzoate polyprenyltransferase (EC 2.5.1.39). Genes: ubiA (DS2_09617, W7QXM6)
  all-trans-octaprenyl diphosphate + 4-hydroxybenzoate = 4-hydroxy-3-(all-trans-octaprenyl)benzoate + diphosphate [RHEA:27782]
Member: 2-methoxy-6-polyprenyl-1,4-benzoquinol methylase (EC 2.1.1.201); demethylmenaquinone methyltransferase (EC 2.1.1.163). Genes: ubiE (DS2_06471, W7QDD3)
  a 2-methoxy-6-(all-trans-polyprenyl)benzene-1,4-diol + S-adenosyl-L-methionine = a 5-methoxy-2-methyl-3-(all-trans-polyprenyl)benzene-1,4-diol + S-adenosyl-L-homocysteine + H(+) [RHEA:28286]
  a 2-demethylmenaquinol + S-adenosyl-L-methionine = a menaquinol + S-adenosyl-L-homocysteine + H(+) [RHEA:42640]
Member: 4-hydroxy-3-polyprenylbenzoate decarboxylase (EC 4.1.1.98). Genes: ubiD (DS2_13364, W7Q8W1)
  a 4-hydroxy-3-(all-trans-polyprenyl)benzoate + H(+) = a 2-(all-trans-polyprenyl)phenol + CO2 [RHEA:41680]
Member: 3-demethylubiquinol 3-O-methyltransferase (EC 2.1.1.64); 2-polyprenyl-6-hydroxyphenol methylase (EC 2.1.1.222). Genes: ubiG (DS2_15224, W7QA62)
  a 3-demethylubiquinol + S-adenosyl-L-methionine = a ubiquinol + S-adenosyl-L-homocysteine + H(+) [RHEA:44380]
  a 3-(all-trans-polyprenyl)benzene-1,2-diol + S-adenosyl-L-methionine = a 2-methoxy-6-(all-trans-polyprenyl)phenol + S-adenosyl-L-homocysteine + H(+) [RHEA:31411]
Other members. Genes: ubiU (DS2_17898, W7Q6E6), ubiK (DS2_06146, W7QD75), ubiB (DS2_06481, W7QG70), ubiV (DS2_17893, W7QJL6), DS2_09432 (W7QMJ3), DS2_09437 (W7QQK1), ubiF (DS2_08540, W7QR06), ubiT (DS2_17903, W7QSH3), ubiJ (DS2_06476, W7QZY3)

Pathway: ubiquinone biosynthesis (cofactor biosynthesis) in Catenovulum agarivorans DS-2.
